Transport, extracellular in Coprococcus comes ERR1022382 (part 2 of 2)
Subsystem of AGORA2 Coprococcus comes ERR1022382, a genome-scale metabolic model of Coprococcus comes ERR1022382, version 2.01. It holds 133 reactions and 107 genes.

reaction | equation | compartment | EC | gene rule | PMID
GLYMETabc: Glycyl-L-methionine transport via ABC system | ATP [cytosol] + Glycyl-L-methionine [extracellular space] + Water [cytosol] -> ADP [cytosol] + Glycyl-L-methionine [cytosol] + proton [cytosol] + hydrogenphosphate [cytosol] | several | - | (ERR1022382.contigs.RAST.CDS.763 or ERR1022382.contigs.RAST.CDS.3227 or ERR1022382.contigs.RAST.CDS.1814 or ERR1022382.contigs.RAST.CDS.1342) or (ERR1022382.contigs.RAST.CDS.1812 or ERR1022382.contigs.RAST.CDS.761 or ERR1022382.contigs.RAST.CDS.3229 or ERR1022382.contigs.RAST.CDS.1344) or (ERR1022382.contigs.RAST.CDS.762 or ERR1022382.contigs.RAST.CDS.3228 or ERR1022382.contigs.RAST.CDS.1343 or ERR1022382.contigs.RAST.CDS.1813) or (ERR1022382.contigs.RAST.CDS.764 or ERR1022382.contigs.RAST.CDS.1346 or ERR1022382.contigs.RAST.CDS.3231 or ERR1022382.contigs.RAST.CDS.1468 or ERR1022382.contigs.RAST.CDS.1810) | -
GLYPHEabc: Glycyl-L-phenylalanine transport via ABC system | ATP [cytosol] + Glycylphenylalanine [extracellular space] + Water [cytosol] -> ADP [cytosol] + Glycylphenylalanine [cytosol] + proton [cytosol] + hydrogenphosphate [cytosol] | several | - | (ERR1022382.contigs.RAST.CDS.3227 or ERR1022382.contigs.RAST.CDS.1814 or ERR1022382.contigs.RAST.CDS.1342 or ERR1022382.contigs.RAST.CDS.763) or (ERR1022382.contigs.RAST.CDS.1812 or ERR1022382.contigs.RAST.CDS.761 or ERR1022382.contigs.RAST.CDS.1344 or ERR1022382.contigs.RAST.CDS.3229) or (ERR1022382.contigs.RAST.CDS.762 or ERR1022382.contigs.RAST.CDS.3228 or ERR1022382.contigs.RAST.CDS.1343 or ERR1022382.contigs.RAST.CDS.1813) or (ERR1022382.contigs.RAST.CDS.1810 or ERR1022382.contigs.RAST.CDS.1346 or ERR1022382.contigs.RAST.CDS.1468 or ERR1022382.contigs.RAST.CDS.3231 or ERR1022382.contigs.RAST.CDS.764) | -
GLYPROabc: Glycyl-L-proline transport via ABC system | ATP [cytosol] + Glycylproline [extracellular space] + Water [cytosol] -> ADP [cytosol] + Glycylproline [cytosol] + proton [cytosol] + hydrogenphosphate [cytosol] | several | - | (ERR1022382.contigs.RAST.CDS.1342 or ERR1022382.contigs.RAST.CDS.3227 or ERR1022382.contigs.RAST.CDS.1814 or ERR1022382.contigs.RAST.CDS.763) or (ERR1022382.contigs.RAST.CDS.761 or ERR1022382.contigs.RAST.CDS.1812 or ERR1022382.contigs.RAST.CDS.3229 or ERR1022382.contigs.RAST.CDS.1344) or (ERR1022382.contigs.RAST.CDS.1813 or ERR1022382.contigs.RAST.CDS.1343 or ERR1022382.contigs.RAST.CDS.3228 or ERR1022382.contigs.RAST.CDS.762) or (ERR1022382.contigs.RAST.CDS.1346 or ERR1022382.contigs.RAST.CDS.1468 or ERR1022382.contigs.RAST.CDS.3231 or ERR1022382.contigs.RAST.CDS.764 or ERR1022382.contigs.RAST.CDS.1810) | -
GLYTYRabc: Glycyl-L-tyrosine transport via ABC system | ATP [cytosol] + Glycyl-L-tyrosine [extracellular space] + Water [cytosol] -> ADP [cytosol] + Glycyl-L-tyrosine [cytosol] + proton [cytosol] + hydrogenphosphate [cytosol] | several | - | (ERR1022382.contigs.RAST.CDS.1342 or ERR1022382.contigs.RAST.CDS.1814 or ERR1022382.contigs.RAST.CDS.3227 or ERR1022382.contigs.RAST.CDS.763) or (ERR1022382.contigs.RAST.CDS.1344 or ERR1022382.contigs.RAST.CDS.3229 or ERR1022382.contigs.RAST.CDS.761 or ERR1022382.contigs.RAST.CDS.1812) or (ERR1022382.contigs.RAST.CDS.762 or ERR1022382.contigs.RAST.CDS.3228 or ERR1022382.contigs.RAST.CDS.1343 or ERR1022382.contigs.RAST.CDS.1813) or (ERR1022382.contigs.RAST.CDS.1810 or ERR1022382.contigs.RAST.CDS.3231 or ERR1022382.contigs.RAST.CDS.1468 or ERR1022382.contigs.RAST.CDS.1346 or ERR1022382.contigs.RAST.CDS.764) | -
GLYt4r: glycine reversible transport via sodium symport | Glycine [extracellular space] + Sodium [extracellular space] <-> Glycine [cytosol] + Sodium [cytosol] | several | - | ERR1022382.contigs.RAST.CDS.2333 | -
H2Ot: H2O Transport via Diffusion | Water [extracellular space] <-> Water [cytosol] | several | - | - | -
HEMEti: Heme transport via ABC system | ATP [cytosol] + Water [cytosol] + Protoheme [extracellular space] -> ADP [cytosol] + proton [cytosol] + Protoheme [cytosol] + hydrogenphosphate [cytosol] | several | 3.6.3.41 | - | -
HEXSabc: hexanesulfonate transport via ABC system | ATP [cytosol] + Water [cytosol] + hexanesulfonate [extracellular space] -> ADP [cytosol] + proton [cytosol] + hexanesulfonate [cytosol] + hydrogenphosphate [cytosol] | several | - | ERR1022382.contigs.RAST.CDS.3002 and unknown genes | -
HG2abc: Mercury (Hg+2) ABC transporter | ATP [cytosol] + Water [cytosol] + Hg2+ [cytosol] -> ADP [cytosol] + proton [cytosol] + Hg2+ [extracellular space] + hydrogenphosphate [cytosol] | several | - | ERR1022382.contigs.RAST.CDS.803 or ERR1022382.contigs.RAST.CDS.788 or ERR1022382.contigs.RAST.CDS.1389 | -
HISt2r: L-histidine reversible transport via proton symport | proton [extracellular space] + L-histidine [extracellular space] <-> proton [cytosol] + L-histidine [cytosol] | several | - | - | -
HYXNt: Hypoxanthine Transport | Hypoxanthine [extracellular space] <-> Hypoxanthine [cytosol] | several | - | ERR1022382.contigs.RAST.CDS.39 | -
ILEt2r: L-isoleucine reversible transport via proton symport | proton [extracellular space] + L-isoleucine [extracellular space] <-> proton [cytosol] + L-isoleucine [cytosol] | several | - | - | -
ISETACabc: isethionate transport via ABC system | ATP [cytosol] + Water [cytosol] + Isethionic acid [extracellular space] -> ADP [cytosol] + proton [cytosol] + Isethionic acid [cytosol] + hydrogenphosphate [cytosol] | several | - | ERR1022382.contigs.RAST.CDS.3002 and unknown genes | -
LCTSabc: lactose transport via ABC system (import) | ATP [cytosol] + Water [cytosol] + Lactose [extracellular space] -> ADP [cytosol] + proton [cytosol] + Lactose [cytosol] + hydrogenphosphate [cytosol] | several | - | - | -
LCYSTabc: L-cysteate transport via ABC system | L-cysteate(1-) [extracellular space] + ATP [cytosol] + Water [cytosol] -> L-cysteate(1-) [cytosol] + ADP [cytosol] + proton [cytosol] + hydrogenphosphate [cytosol] | several | - | unknown genes and ERR1022382.contigs.RAST.CDS.3002 | -
LEUt2r: L-leucine reversible transport via proton symport | proton [extracellular space] + L-leucine [extracellular space] <-> proton [cytosol] + L-leucine [cytosol] | several | - | - | -
LYSt2r: L-lysine reversible transport via proton symport | proton [extracellular space] + L-lysine [extracellular space] <-> proton [cytosol] + L-lysine [cytosol] | several | - | - | -
L_LACt2r: L-Lactate Reversible Transport via Proton Symport | proton [extracellular space] + L-lactate [extracellular space] <-> proton [cytosol] + L-lactate [cytosol] | several | - | - | -
MALTabc: maltose transport via ABC system | ATP [cytosol] + Water [cytosol] + Maltose [extracellular space] -> ADP [cytosol] + proton [cytosol] + Maltose [cytosol] + hydrogenphosphate [cytosol] | several | 3.6.3.19 | ((ERR1022382.contigs.RAST.CDS.1420 or ERR1022382.contigs.RAST.CDS.1612) and (ERR1022382.contigs.RAST.CDS.1422 or ERR1022382.contigs.RAST.CDS.1614) and (ERR1022382.contigs.RAST.CDS.1421 or ERR1022382.contigs.RAST.CDS.1613)) or ERR1022382.contigs.RAST.CDS.416 | -
MALTpts: maltose transport via PEP:Pyr PTS | Maltose [extracellular space] + Phosphoenolpyruvate [cytosol] -> Maltose 6-phosphate [cytosol] + Pyruvate [cytosol] | several | - | unknown gene and ERR1022382.contigs.RAST.CDS.2439 and (ERR1022382.contigs.RAST.CDS.38 or ERR1022382.contigs.RAST.CDS.24) and ERR1022382.contigs.RAST.CDS.2439 | -
MANTRabc: mannotriose transport via ABC transporter | ATP [cytosol] + Water [cytosol] + mannotriose (beta-1,4) [extracellular space] -> ADP [cytosol] + proton [cytosol] + mannotriose (beta-1,4) [cytosol] + hydrogenphosphate [cytosol] | several | - | - | -
MANpts: D-mannose transport via PEP:Pyr PTS | D-Mannose [extracellular space] + Phosphoenolpyruvate [cytosol] -> D-Mannose 6-phosphate [cytosol] + Pyruvate [cytosol] | several | - | unknown gene and (ERR1022382.contigs.RAST.CDS.38 or ERR1022382.contigs.RAST.CDS.24) and unknown genes | -
MELIBt2r: Melibiose transport in via symport, reversible | proton [extracellular space] + Melibiose [extracellular space] <-> proton [cytosol] + Melibiose [cytosol] | several | - | ERR1022382.contigs.RAST.CDS.2949 | -
METALAabc: L-methionyl-L-alanine transport via ABC system | ATP [cytosol] + Water [cytosol] + L-methionyl-L-alanine [extracellular space] -> ADP [cytosol] + proton [cytosol] + L-methionyl-L-alanine [cytosol] + hydrogenphosphate [cytosol] | several | - | (ERR1022382.contigs.RAST.CDS.763 or ERR1022382.contigs.RAST.CDS.1342 or ERR1022382.contigs.RAST.CDS.3227 or ERR1022382.contigs.RAST.CDS.1814) or (ERR1022382.contigs.RAST.CDS.1344 or ERR1022382.contigs.RAST.CDS.3229 or ERR1022382.contigs.RAST.CDS.761 or ERR1022382.contigs.RAST.CDS.1812) or (ERR1022382.contigs.RAST.CDS.1813 or ERR1022382.contigs.RAST.CDS.1343 or ERR1022382.contigs.RAST.CDS.762 or ERR1022382.contigs.RAST.CDS.3228) or (ERR1022382.contigs.RAST.CDS.3231 or ERR1022382.contigs.RAST.CDS.1468 or ERR1022382.contigs.RAST.CDS.1346 or ERR1022382.contigs.RAST.CDS.764 or ERR1022382.contigs.RAST.CDS.1810) | -
METt2r: L-methionine reversible transport via proton symport | proton [extracellular space] + L-methionine [extracellular space] <-> proton [cytosol] + L-methionine [cytosol] | several | - | - | -
MG2abc: magnesium transport via ABC system | ATP [cytosol] + Water [cytosol] + magnesium [extracellular space] -> ADP [cytosol] + proton [cytosol] + magnesium [cytosol] + hydrogenphosphate [cytosol] | several | 3.6.3.2 | - | -
MK7te: Menaquinone secretion (menaquinone 7) | Menaquinone 7 [extracellular space] -> Menaquinone 7 [cytosol] | several | - | - | -
MNLpts: mannitol transport via PEP:Pyr PTS | D-Mannitol [extracellular space] + Phosphoenolpyruvate [cytosol] -> D-Mannitol 1-phosphate [cytosol] + Pyruvate [cytosol] | several | - | (ERR1022382.contigs.RAST.CDS.24 or ERR1022382.contigs.RAST.CDS.38) and unknown genes | -
MNt2: manganese transport in via proton symport | proton [extracellular space] + Mn2+ [extracellular space] -> proton [cytosol] + Mn2+ [cytosol] | several | - | - | -
MOPSabc: MOPS transport via ABC system | ATP [cytosol] + Water [cytosol] + 3-(n-Morpholino)Propanesulfonic Acid [extracellular space] -> ADP [cytosol] + proton [cytosol] + 3-(n-Morpholino)Propanesulfonic Acid [cytosol] + hydrogenphosphate [cytosol] | several | - | unknown gene and ERR1022382.contigs.RAST.CDS.3002 and unknown gene | -
MSO3abc: methanesulfonate transport via ABC system (periplasm) | ATP [cytosol] + Water [cytosol] + methanesulfonate [extracellular space] -> ADP [cytosol] + proton [cytosol] + methanesulfonate [cytosol] + hydrogenphosphate [cytosol] | several | - | ERR1022382.contigs.RAST.CDS.3002 and unknown genes | -
NACt2r: Nicotinic acid transport by proton symport reversible | proton [cytosol] + Nicotinate [cytosol] <-> proton [extracellular space] + Nicotinate [extracellular space] | several | - | - | -
NAt3_1: Sodium Proton Antiporter (H:Na Is 1:1) | proton [extracellular space] + Sodium [cytosol] <-> proton [cytosol] + Sodium [extracellular space] | several | - | (ERR1022382.contigs.RAST.CDS.2201 or ERR1022382.contigs.RAST.CDS.1426 or ERR1022382.contigs.RAST.CDS.1188) or ((ERR1022382.contigs.RAST.CDS.1188 or ERR1022382.contigs.RAST.CDS.2201 or ERR1022382.contigs.RAST.CDS.1426) and unknown gene) | -
NH4tb: Transport of Ammonium ion | Ammonium [extracellular space] <-> Ammonium [cytosol] | several | 3.2.1.18 | - | -
NO3abc: nitrate transport via ABC system | ATP [cytosol] + Water [cytosol] + Nitrate [extracellular space] -> ADP [cytosol] + proton [cytosol] + Nitrate [cytosol] + hydrogenphosphate [cytosol] | several | - | ERR1022382.contigs.RAST.CDS.3001 | -
O2t5i: O2 transport in via diffusion | O2 [extracellular space] -> O2 [cytosol] | several | - | - | -
PBt: Lead (Pb+2) ABC transporter | ATP [cytosol] + Water [cytosol] + Lead [cytosol] -> ADP [cytosol] + proton [cytosol] + Lead [extracellular space] + hydrogenphosphate [cytosol] | several | - | ERR1022382.contigs.RAST.CDS.788 or ERR1022382.contigs.RAST.CDS.803 or ERR1022382.contigs.RAST.CDS.1389 | -
PIabc: phosphate transport via ABC system | ATP [cytosol] + Water [cytosol] + hydrogenphosphate [extracellular space] -> ADP [cytosol] + proton [cytosol] + 2 hydrogenphosphate [cytosol] | several | 3.6.3.27 | (ERR1022382.contigs.RAST.CDS.1446 or ERR1022382.contigs.RAST.CDS.2420) and (ERR1022382.contigs.RAST.CDS.1447 or ERR1022382.contigs.RAST.CDS.2421) and (ERR1022382.contigs.RAST.CDS.2422 or ERR1022382.contigs.RAST.CDS.1448) and (ERR1022382.contigs.RAST.CDS.2419 or ERR1022382.contigs.RAST.CDS.1445) | -
PIt7ir | 3 Sodium [extracellular space] + hydrogenphosphate [extracellular space] -> 3 Sodium [cytosol] + hydrogenphosphate [cytosol] | several | - | ERR1022382.contigs.RAST.CDS.3017 or ERR1022382.contigs.RAST.CDS.2231 or ERR1022382.contigs.RAST.CDS.966 | -
PNTOabc: Pantothenate transport via ECF transporter | ATP [cytosol] + Water [cytosol] + (R)-Pantothenate [extracellular space] -> ADP [cytosol] + proton [cytosol] + hydrogenphosphate [cytosol] + (R)-Pantothenate [cytosol] | several | - | - | -
PPAt2r: Propionate transport via proton symport reversible | proton [cytosol] + Propionate [cytosol] <-> proton [extracellular space] + Propionate [extracellular space] | several | - | - | -
PROt2r: L-Proline Reversible Transport via Proton Symport | proton [extracellular space] + L-proline [extracellular space] <-> proton [cytosol] + L-proline [cytosol] | several | - | - | -
PTRCabc: Putrescine-ABC transport | ATP [cytosol] + Water [cytosol] + Putrescine [extracellular space] -> ADP [cytosol] + proton [cytosol] + hydrogenphosphate [cytosol] + Putrescine [cytosol] | several | 3.6.3.31 | unknown gene and ERR1022382.contigs.RAST.CDS.777 and unknown genes and ERR1022382.contigs.RAST.CDS.776 and ERR1022382.contigs.RAST.CDS.778 | -
PYDAMabc: Pyridoxamine transport via ECF transporter | ATP [cytosol] + Water [cytosol] + Pyridoxamine [extracellular space] -> ADP [cytosol] + proton [cytosol] + hydrogenphosphate [cytosol] + Pyridoxamine [cytosol] | several | - | - | -
RAFFabc: raffinose transport via ABC system (import) | ATP [cytosol] + Water [cytosol] + Raffinose [extracellular space] -> ADP [cytosol] + proton [cytosol] + hydrogenphosphate [cytosol] + Raffinose [cytosol] | several | - | - | -
RIBFLVt2r: riboflavin transport in via proton symport reversible | proton [extracellular space] + Riboflavin [extracellular space] <-> proton [cytosol] + Riboflavin [cytosol] | several | - | ERR1022382.contigs.RAST.CDS.1378 | -
SALCpts: salicin transport via PEP:Pyr PTS | Phosphoenolpyruvate [cytosol] + Salicin [extracellular space] -> Pyruvate [cytosol] + Salicin 6-phosphate [cytosol] | several | - | unknown genes and (ERR1022382.contigs.RAST.CDS.38 or ERR1022382.contigs.RAST.CDS.24) | -
SBTpts: D sorbitol transport via PEPPyr PTS | Phosphoenolpyruvate [cytosol] + D-glucitol [extracellular space] -> Pyruvate [cytosol] + D-Sorbitol 6-phosphate [cytosol] | several | - | (ERR1022382.contigs.RAST.CDS.24 or ERR1022382.contigs.RAST.CDS.38) and unknown genes | -
SERt2r: L-serine reversible transport via proton symport | proton [extracellular space] + L-serine [extracellular space] <-> proton [cytosol] + L-serine [cytosol] | several | - | - | -
SO4t2: sulfate transport in via proton symport | proton [extracellular space] + sulfate [extracellular space] <-> proton [cytosol] + sulfate [cytosol] | several | - | ERR1022382.contigs.RAST.CDS.184 or ERR1022382.contigs.RAST.CDS.2258 | -
SPMDabc: spermidine transport via ABC system | ATP [cytosol] + Water [cytosol] + Spermidine [extracellular space] -> ADP [cytosol] + proton [cytosol] + hydrogenphosphate [cytosol] + Spermidine [cytosol] | several | 3.6.3.31 | ERR1022382.contigs.RAST.CDS.777 and unknown genes and ERR1022382.contigs.RAST.CDS.776 and ERR1022382.contigs.RAST.CDS.778 | -
STYSabc: stachyose transport via ABC system (import) | ATP [cytosol] + Water [cytosol] + Stachyose [extracellular space] -> ADP [cytosol] + proton [cytosol] + hydrogenphosphate [cytosol] + Stachyose [cytosol] | several | - | - | -
SUCCt2r: succinate transport via proton symport | proton [extracellular space] + Succinate [extracellular space] <-> proton [cytosol] + Succinate [cytosol] | several | - | - | -
SUCpts: sucrose transport via PEP:Pyr PTS | Phosphoenolpyruvate [cytosol] + Sucrose [extracellular space] -> Pyruvate [cytosol] + Sucrose 6-phosphate [cytosol] | several | 2.7.1.69 | (ERR1022382.contigs.RAST.CDS.712 or ERR1022382.contigs.RAST.CDS.326) and unknown gene and (ERR1022382.contigs.RAST.CDS.326 or ERR1022382.contigs.RAST.CDS.712) and (ERR1022382.contigs.RAST.CDS.38 or ERR1022382.contigs.RAST.CDS.24) | -
SULFACabc: sulfoacetate transport via ABC system | ATP [cytosol] + Water [cytosol] + sulfoacetate [extracellular space] -> ADP [cytosol] + proton [cytosol] + hydrogenphosphate [cytosol] + sulfoacetate [cytosol] | several | - | ERR1022382.contigs.RAST.CDS.3002 and unknown genes | -
TAURabc: taurine transport via ABC system | ATP [cytosol] + Water [cytosol] + Taurine [extracellular space] -> ADP [cytosol] + proton [cytosol] + hydrogenphosphate [cytosol] + Taurine [cytosol] | several | 3.6.3.36 | unknown genes and ERR1022382.contigs.RAST.CDS.3002) or ERR1022382.contigs.RAST.CDS.3001 | -
THMt3: Thiamine Transport in via Proton Antiport | proton [cytosol] + Thiamin [extracellular space] <-> proton [extracellular space] + Thiamin [cytosol] | several | - | - | -
THRt2r: L-threonine reversible transport via proton symport | proton [extracellular space] + L-threonine [extracellular space] <-> proton [cytosol] + L-threonine [cytosol] | several | - | - | -
TREpts: trehalose transport via PEP:Pyr PTS | Phosphoenolpyruvate [cytosol] + Trehalose [extracellular space] -> Pyruvate [cytosol] + alpha,alpha-Trehalose 6-phosphate [cytosol] | several | 2.7.1.69 | unknown genes and (ERR1022382.contigs.RAST.CDS.24 or ERR1022382.contigs.RAST.CDS.38) and unknown gene | -
TRPt2r: L-tryptophan reversible transport via proton symport | proton [extracellular space] + L-tryptophan [extracellular space] <-> proton [cytosol] + L-tryptophan [cytosol] | several | - | - | -
URAt2: uracil transport in via proton symport | proton [extracellular space] + uracil [extracellular space] -> proton [cytosol] + uracil [cytosol] | several | - | - | -
VALt2r: L-valine reversible transport via proton symport | proton [extracellular space] + L-valine [extracellular space] <-> proton [cytosol] + L-valine [cytosol] | several | - | - | -
XANt2: xanthine transport in via proton symport | proton [extracellular space] + Xanthine [extracellular space] -> proton [cytosol] + Xanthine [cytosol] | several | - | ERR1022382.contigs.RAST.CDS.2796 or ERR1022382.contigs.RAST.CDS.2821 | -
XYLabc: D-xylose transport via ABC system | ATP [cytosol] + Water [cytosol] + aldehydo-D-xylose [extracellular space] -> ADP [cytosol] + proton [cytosol] + hydrogenphosphate [cytosol] + aldehydo-D-xylose [cytosol] | several | - | ERR1022382.contigs.RAST.CDS.315 and unknown genes | -
XYLt: D-Xylose Reversible Transport | aldehydo-D-xylose [extracellular space] <-> aldehydo-D-xylose [cytosol] | several | - | ERR1022382.contigs.RAST.CDS.1545 or ERR1022382.contigs.RAST.CDS.1508 or ERR1022382.contigs.RAST.CDS.1218 | -
ZNabc: zinc transport via ABC system | ATP [cytosol] + Water [cytosol] + Zinc [extracellular space] -> ADP [cytosol] + proton [cytosol] + hydrogenphosphate [cytosol] + Zinc [cytosol] | several | 3.6.3.5 | ERR1022382.contigs.RAST.CDS.1955 and unknown genes | -
r1144: Major Facilitator (Mfs) Tcdb:2.A.18.6.3 | L-glutamate [extracellular space] + Sodium [extracellular space] -> L-glutamate [cytosol] + Sodium [cytosol] | several | - | ERR1022382.contigs.RAST.CDS.1524 | -
r1667: Y+Lat2 Utilized Transport | L-arginine [extracellular space] + Ornithine [cytosol] <-> L-arginine [cytosol] + Ornithine [extracellular space] | several | - | ERR1022382.contigs.RAST.CDS.2894 | -
r2137: Major Facilitator(MFS) TCDB:2.A.1.14.6 | Chloride [extracellular space] <-> Chloride [cytosol] | several | - | ERR1022382.contigs.RAST.CDS.1454 | -
Cuabc: Copper transport via ABC system | ATP [cytosol] + Cu2+ [extracellular space] + Water [cytosol] -> ADP [cytosol] + Cu2+ [cytosol] + proton [cytosol] + hydrogenphosphate [cytosol] | several | 3.6.3.4 | ERR1022382.contigs.RAST.CDS.1389 or ERR1022382.contigs.RAST.CDS.803 or ERR1022382.contigs.RAST.CDS.788 | -
Cut1: Copper export via ATPase | ATP [cytosol] + Cu2+ [cytosol] + Water [cytosol] -> ADP [cytosol] + Cu2+ [extracellular space] + proton [cytosol] + hydrogenphosphate [cytosol] | several | 3.6.3, 3.6.3.4 | ERR1022382.contigs.RAST.CDS.1389 or ERR1022382.contigs.RAST.CDS.788 or ERR1022382.contigs.RAST.CDS.803 | -
Kt1r: potassium transport via uniport reversible (facilitated diffusion) | potassium [extracellular space] <-> potassium [cytosol] | several | - | - | -
Kt3: potassium proton antiporter irreversible | proton [extracellular space] + potassium [cytosol] -> proton [cytosol] + potassium [extracellular space] | several | - | (ERR1022382.contigs.RAST.CDS.3130 or ERR1022382.contigs.RAST.CDS.1173) or (ERR1022382.contigs.RAST.CDS.3129 or ERR1022382.contigs.RAST.CDS.1172) | -
RIBABCte: D-ribose transport out via ABC system | ATP [cytosol] + Water [cytosol] + D-ribose [cytosol] -> ADP [cytosol] + proton [cytosol] + hydrogenphosphate [cytosol] + D-ribose [extracellular space] | several | - | unknown gene and (ERR1022382.contigs.RAST.CDS.1522 or ERR1022382.contigs.RAST.CDS.1069 or ERR1022382.contigs.RAST.CDS.1520) and (ERR1022382.contigs.RAST.CDS.1487 or ERR1022382.contigs.RAST.CDS.2458) and unknown gene | -
RIBabc: D-ribose transport via ABC system | ATP [cytosol] + Water [cytosol] + D-ribose [extracellular space] -> ADP [cytosol] + proton [cytosol] + hydrogenphosphate [cytosol] + D-ribose [cytosol] | several | 3.6.3.17 | (ERR1022382.contigs.RAST.CDS.1520 or ERR1022382.contigs.RAST.CDS.1522 or ERR1022382.contigs.RAST.CDS.1069) and (ERR1022382.contigs.RAST.CDS.1487 or ERR1022382.contigs.RAST.CDS.2458) and unknown genes | -